Urea cycle in Grus americana

Class: Nitrogen metabolism. Proteins placed by automatic annotation (unreviewed entries).

Sub-pathway: (N(omega)-L-arginino)succinate from L-aspartate and L-citrulline
Step 1 of 1: argininosuccinate synthase (EC 6.3.4.5). Genes: Ass1 (GRUAME_R13741, A0A850TU92)
  L-citrulline + L-aspartate + ATP = 2-(N(omega)-L-arginino)succinate + AMP + diphosphate + H(+) [RHEA:10932]
